A KEGG organism pathway
Organism: Auritidibacter ignavus (Prokaryotes > Bacteria > Actinomycetota > Auritidibacter)
The steps and any description are KEGG's general ones. This genome's genes are matched to them by orthology.
Only part of this genome's gene assignments is listed here.

## Reactions
Decaprenol phosphate + UDP-N-acetyl-D-glucosamine => GlcNAc-pyrophosphoryldecaprenol. UDP-N-acetyl-D-glucosamine + Decaprenol phosphate <=> UMP + GlcNAc-pyrophosphoryldecaprenol (R12075, EC 2.7.8.35). Catalysed by UDP-GlcNAc:undecaprenyl-phosphate/decaprenyl-phosphate GlcNAc-1-phosphate transferase: QDX25_00970.

The pathway described above: Arabinogalactan biosynthesis - Mycobacterium - Auritidibacter ignavus
KEGG pathway aig00572
Class: Metabolism > Glycan biosynthesis and metabolism
